IMP biosynthesis via salvage pathway in Heliomicrobium gestii

Class: Purine metabolism. Proteins placed by automatic annotation (unreviewed entries).

Sub-pathway: IMP from hypoxanthine
Step 1 of 1: hypoxanthine phosphoribosyltransferase (EC 2.4.2.8). Genes: hpt (GTO89_11425, A0A845LAH0)
  GMP + diphosphate = guanine + 5-phospho-alpha-D-ribose 1-diphosphate [RHEA:25424]
  IMP + diphosphate = hypoxanthine + 5-phospho-alpha-D-ribose 1-diphosphate [RHEA:17973]
